Myo-inositol biosynthesis in Elsinoe batatas

Class: Polyol metabolism. Proteins placed by automatic annotation (unreviewed entries).

Sub-pathway: myo-inositol from D-glucose 6-phosphate
Step 1 of 2: inositol-3-phosphate synthase (EC 5.5.1.4). Genes: KVT40_005653 (A0A8K0L6N4)
  D-glucose 6-phosphate = 1D-myo-inositol 3-phosphate [RHEA:10716]
Step 2 of 2: inositol-phosphate phosphatase (EC 3.1.3.25). Genes: KVT40_004988 (A0A8K0L4V9), KVT40_000666 (A0A8K0L7R1)
  a myo-inositol phosphate + H2O = myo-inositol + phosphate [RHEA:24056]
